Organism: Desulfuromonas soudanensis. Proteins placed by automatic annotation (unreviewed entries).

Sub-pathway: L-seryl-tRNA(Sec) from L-serine and tRNA(Sec)
Step 1 of 1: serine--tRNA ligase (EC 6.1.1.11). Genes: serS (DSOUD_0286, A0A0M5IQW3)
  tRNA(Sec) + L-serine + ATP = L-seryl-tRNA(Sec) + AMP + diphosphate + H(+) [RHEA:42580]
  tRNA(Ser) + L-serine + ATP = L-seryl-tRNA(Ser) + AMP + diphosphate + H(+) [RHEA:12292]

Sub-pathway: selenocysteinyl-tRNA(Sec) from L-seryl-tRNA(Sec) (bacterial route)
Step 1 of 1: L-seryl-tRNA(Sec) selenium transferase (EC 2.9.1.1). Genes: selA (DSOUD_2903, A0A0M3QGD6)
  L-seryl-tRNA(Sec) + selenophosphate + H(+) = L-selenocysteinyl-tRNA(Sec) + phosphate [RHEA:22728]

Pathway: selenocysteinyl-tRNA(Sec) biosynthesis (aminoacyl-trna biosynthesis) in Desulfuromonas soudanensis.
